Organism: Poecilia formosa. Proteins placed by automatic annotation (unreviewed entries).

Sub-pathway: D-glucuronate from myo-inositol
Step 1 of 1: inositol oxygenase (EC 1.13.99.1). Genes: ENSPFOG00000018753.2 (A0A087YLG0)
  myo-inositol + O2 = D-glucuronate + H2O + H(+) [RHEA:23696]

Pathway: myo-inositol degradation into D-glucuronate (polyol metabolism) in Poecilia formosa.
